Polypeptide chain elongation in Chitinophaga agri

Class: Protein biosynthesis. Proteins placed by automatic annotation (unreviewed entries).

Other members. Genes: efp (GWR21_23700, A0A6B9ZJ72)
